Carbohydrate-active enzymes of one genome, by CAZy family (locus or protein name [GenBank protein]).
Glycoside Hydrolases (GH) in 35 proteins; GlycosylTransferases (GT) in 41 proteins; Polysaccharide Lyases (PL) in 2 proteins; Carbohydrate Esterases (CE) in 5 proteins; Carbohydrate-Binding Modules (CBM) in 7 proteins

GH3
  PSH82_07775 (NagZ) [WLG35662.1]
  PSH82_07000 (BglX) [WLG35518.1]
GH13
  PSH82_13890 (TreS) [WLG31471.1]
  PSH82_22890 (TreC) [WLG33161.1]
  PSH82_12305 [WLG36521.1]
  PSH82_12310 (TreS) [WLG36522.1]
  PSH82_14075 [WLG31507.1]
GH15
  PSH82_09665 [WLG36015.1]
GH17
  PSH82_08825 [WLG35867.1]
GH17+GT2
  PSH82_06330 [WLG35389.1]
GH19
  PSH82_05780 [WLG35280.1]
GH23
  PSH82_22870 (MltF) [WLG33157.1]
  PSH82_07710 [WLG35649.1]
  PSH82_08325 [WLG35769.1]
  PSH82_20800 [WLG32767.1]
GH23+CBM50+CBM50
  PSH82_11720 [WLG36409.1]
GH24
  PSH82_05975 [WLG35318.1]
GH39
  PSH82_09590 [WLG36000.1]
GH50
  PSH82_06685 [WLG35457.1]
GH73
  PSH82_19900 (FlgJ) [WLG32603.1]
GH77
  PSH82_14070 (MalQ) [WLG31506.1]
GH102
  PSH82_26240 [WLG33781.1]
GH103
  PSH82_24575 (MltB) [WLG33473.1]
  PSH82_24540 [WLG33467.1]
GH166+CE21
  PSH82_01400 [WLG34443.1]
GH186
  PSH82_06090 [WLG35341.1]
  PSH82_01775 [WLG34515.1]
GHnc
  PSH82_15135 [WLG31706.1]
  PSH82_10095 [WLG36098.1]
  PSH82_21275 (MltG) [WLG32858.1]
  PSH82_24570 [WLG33472.1]
GT2
  PSH82_00770 (PgaC) [WLG34324.1]
  PSH82_02070 [WLG34572.1]
  PSH82_08170 [WLG35738.1]
  PSH82_04825 (Alg8) [WLG35094.1]
  PSH82_02270 [WLG34612.1]
  PSH82_08180 [WLG35740.1]
  PSH82_14105 [WLG31513.1]
  PSH82_13385 (ArnC) [WLG36726.1]
  PSH82_20475 [WLG32708.1]
  PSH82_09610 [WLG36004.1]
GT2+GT2
  PSH82_20440 [WLG32703.1]
GT2+GT2+GTnc
  PSH82_20125 [WLG32644.1]
GT4
  PSH82_01425 (PelF) [WLG34448.1]
  PSH82_09595 [WLG36001.1]
  PSH82_09585 [WLG35999.1]
  PSH82_02265 [WLG34611.1]
  PSH82_09580 [WLG35998.1]
  PSH82_02215 [WLG34601.1]
  PSH82_23365 [WLG33249.1]
  PSH82_08150 [WLG35734.1]
GT5
  PSH82_14060 (GlgA) [WLG31504.1]
GT9
  PSH82_02205 (WaaF) [WLG34599.1]
  PSH82_02210 (WaaC) [WLG34600.1]
GT19
  PSH82_06445 (LpxB) [WLG35411.1]
GT28
  PSH82_04625 (MurG) [WLG35055.1]
GT30
  PSH82_02320 (WaaA) [WLG34622.1]
GT35
  PSH82_01660 [WLG34492.1]
GT51
  PSH82_26535 (MtgA) [WLG33839.1]
  PSH82_23695 (MrcB) [WLG33308.1]
  PSH82_02990 (PbpC) [WLG36830.1]
  PSH82_01940 [WLG34547.1]
  PSH82_28190 (PbpC) [WLG34155.1]
GT83
  PSH82_13400 (ArnT) [WLG36729.1]
  PSH82_17825 (ArnT) [WLG32220.1]
GT104
  PSH82_08445 (EarP) [WLG35793.1]
GT119
  PSH82_04620 (FtsW) [WLG35054.1]
GT121
  PSH82_02275 [WLG34613.1]
GTnc
  PSH82_12235 [WLG36508.1]
  PSH82_08165 [WLG35737.1]
PL5
  PSH82_04795 [WLG35089.1]
PL7
  PSH82_26175 [WLG33769.1]
CE4
  PSH82_19435 (PuuE) [WLG32514.1]
CE4+GH153
  PSH82_00765 (PgaB) [WLG34323.1]
CE9
  PSH82_22830 (NagA) [WLG33151.1]
CE11
  PSH82_04655 (LpxC) [WLG35061.1]
CBM48+GH13
  PSH82_12315 (GlgB) [WLG36523.1]
  PSH82_14085 (GlgX) [WLG31509.1]
  PSH82_14065 (TreZ) [WLG31505.1]
CBM50
  PSH82_01290 (LysM) [WLG34421.1]
  PSH82_02450 [WLG34647.1]
  PSH82_06530 [WLG35426.1]

This is Pseudomonas simiae FP1649.